MapMan bin: Vesicle trafficking > endocytic trafficking > Retromer-mediated protein recycling > Retromer complex
Species: Amborella trichopoda
Database: MapMan bin assignment (PLAZA 5.0)
Identifier: 22.4.2.1
Parent bin: Vesicle trafficking > endocytic trafficking > Retromer-mediated protein recycling
Child terms with annotated genes: Vesicle trafficking > endocytic trafficking > Retromer-mediated protein recycling > Retromer complex > component VPS35 (1); Vesicle trafficking > endocytic trafficking > Retromer-mediated protein recycling > Retromer complex > component VPS29 (1); Vesicle trafficking > endocytic trafficking > Retromer-mediated protein recycling > Retromer complex > component VPS26 (1); Vesicle trafficking > endocytic trafficking > Retromer-mediated protein recycling > Retromer complex > component VPS26c (1)

Vesicle trafficking > endocytic trafficking > Retromer-mediated protein recycling > Retromer complex > component VPS35 (1):
- ATR0716G055

Vesicle trafficking > endocytic trafficking > Retromer-mediated protein recycling > Retromer complex > component VPS29 (1):
ATR0564G299

Vesicle trafficking > endocytic trafficking > Retromer-mediated protein recycling > Retromer complex > component VPS26 (1):
ATR1098G154

Vesicle trafficking > endocytic trafficking > Retromer-mediated protein recycling > Retromer complex > component VPS26c (1):
- ATR1100G039
